# RNA processing > RNA 3'-end processing > mRNA polyadenylation > Cleavage and Polyadenylation Specificity Factor (CPSF) complex > component CPSF100/Ydh1

Organism: Vanilla planifolia
Source: MapMan bin assignment (PLAZA 5.0)

Genes assigned to this bin (3):
- HPP92_025730
- HPP92_025733
- HPP92_025761

Identifier: 16.3.1.2.2
Parent bin: RNA processing > RNA 3'-end processing > mRNA polyadenylation > Cleavage and Polyadenylation Specificity Factor (CPSF) complex
